(R)-pantothenate biosynthesis in Helicobacter mehlei

Class: Cofactor biosynthesis. Proteins placed by automatic annotation (unreviewed entries).

Sub-pathway: (R)-pantoate from 3-methyl-2-oxobutanoate
Step 1 of 2: 3-methyl-2-oxobutanoate hydroxymethyltransferase (EC 2.1.2.11). Genes: panB (FNE76_02255, A0A553V1G3)
  (6R)-5,10-methylene-5,6,7,8-tetrahydrofolate + 3-methyl-2-oxobutanoate + H2O = 2-dehydropantoate + (6S)-5,6,7,8-tetrahydrofolate [RHEA:11824]

Sub-pathway: beta-alanine from L-aspartate
Step 1 of 1: aspartate 1-decarboxylase (EC 4.1.1.11). Genes: panD (FNE76_01755, A0A553V1L5)
  L-aspartate + H(+) = beta-alanine + CO2 [RHEA:19497]

Sub-pathway: (R)-pantothenate from (R)-pantoate and beta-alanine
Step 1 of 1: pantoate--beta-alanine ligase (AMP-forming) (EC 6.3.2.1). Genes: panC (FNE76_05525, A0A553UQW7)
  (R)-pantoate + beta-alanine + ATP = (R)-pantothenate + AMP + diphosphate + H(+) [RHEA:10912]
